EMBL GEMs Pseudanabaena biceps PCC 7429: Transport
Organism: Pseudanabaena biceps PCC 7429
57 reactions and 34 genes.
The model file names no subsystems; reactions are grouped by the subsystem or pathway that their identifiers have in BiGG, VMH, KEGG or MetaCyc, so a group may be only a fragment of its pathway.

1. 4-hydroxy-L-threonine transport
   4-Hydroxy-L-threonine [extracellular space] <=> 4-Hydroxy-L-threonine [periplasm]

2. L asparagine reversible transport via proton symport
   L-Asparagine [extracellular space] + H+ [extracellular space] <=> L-Asparagine [cytosol] + H+ [cytosol]

3. Butanesulfonate transport via ABC system
   ATP [cytosol] + H2O [cytosol] + Butanesulfonate [extracellular space] => ADP [cytosol] + H+ [cytosol] + Phosphate [cytosol] + Butanesulfonate [cytosol]
   Genes: WP_009627991.1 and WP_009627992.1 and WP_009627993.1

4. Calcium efflux  via ABC system, EC 3.6.3, 3.6.3.8
   ATP [cytosol] + Calcium [cytosol] + H2O [cytosol] => ADP [cytosol] + H+ [cytosol] + Phosphate [cytosol] + Calcium [extracellular space]
   Genes: WP_009627342.1

5. Choline transport via ABC system
   ATP [cytosol] + H2O [cytosol] + Choline [extracellular space] => ADP [cytosol] + Choline [cytosol] + H+ [cytosol] + Phosphate [cytosol]
   Genes: WP_009627177.1 and WP_083888395.1

6. Cobalt transport via ABC system
   ATP [cytosol] + H2O [cytosol] + Co2+ [extracellular space] => ADP [cytosol] + Co2+ [cytosol] + H+ [cytosol] + Phosphate [cytosol]
   Genes: WP_009625619.1 and WP_009627265.1 and WP_009629032.1

7. Cytidine transport in via proton symport
   Cytidine [extracellular space] + H+ [extracellular space] => Cytidine [cytosol] + H+ [cytosol]
   Genes: WP_009629069.1

8. Dodecanoate transport via proton symport
   Dodecanoate (n-C12:0) [periplasm] + H+ [periplasm] => Dodecanoate (n-C12:0) [cytosol] + H+ [cytosol]

9. Dihydroxyacetone transport via facilitated diffusion
   Dihydroxyacetone [extracellular space] <=> Dihydroxyacetone [cytosol]

10. D-serine transport via proton symport
   H+ [extracellular space] + D-Serine [extracellular space] <=> H+ [cytosol] + D-Serine [cytosol]

11. Ethanesulfonate transport via ABC system
   ATP [cytosol] + H2O [cytosol] + Ethanesulfonate [extracellular space] => ADP [cytosol] + H+ [cytosol] + Phosphate [cytosol] + Ethanesulfonate [cytosol]
   Genes: WP_009627991.1 and WP_009627992.1 and WP_009627993.1

12. Fructose 6 phosphate transport via phosphate antiport
   2 Phosphate [cytosol] + D-Fructose 6-phosphate [extracellular space] => D-Fructose 6-phosphate [cytosol] + 2 Phosphate [extracellular space]

13. Iron (II) transport via ABC system
   ATP [cytosol] + H2O [cytosol] + Fe2+ [extracellular space] => ADP [cytosol] + Fe2+ [cytosol] + H+ [cytosol] + Phosphate [cytosol]
   Genes: WP_009626120.1

14. Iron  III  dicitrate transport via ABC system
   ATP [cytosol] + H2O [cytosol] + 2 Citrate [extracellular space] + Fe3+ [extracellular space] => ADP [cytosol] + 2 Citrate [cytosol] + Fe3+ [cytosol] + H+ [cytosol] + Phosphate [cytosol]
   Genes: WP_009628107.1 and WP_009628109.1 and WP_009628110.1

15. Fumarate reversible transport via symport
   Fumarate [extracellular space] + H+ [extracellular space] <=> Fumarate [cytosol] + H+ [cytosol]

16. Galactitol transport via PEP:Pyr PTS
   Phosphoenolpyruvate [cytosol] + Galactitol [extracellular space] => Galactitol 1-phosphate [cytosol] + Pyruvate [cytosol]

17. D-galacturonate transport via proton symport, reversible
   D-Galacturonate [extracellular space] + H+ [extracellular space] <=> D-Galacturonate [cytosol] + H+ [cytosol]
   Genes: WP_009629065.1

18. D-glucuronate transport via proton symport, reversible
   D-Glucuronate [extracellular space] + H+ [extracellular space] <=> D-Glucuronate [cytosol] + H+ [cytosol]
   Genes: WP_009629065.1

19. L-glutamate transport via ABC system, EC 3.6.3.21
   ATP [cytosol] + H2O [cytosol] + L-Glutamate [extracellular space] => ADP [cytosol] + L-Glutamate [cytosol] + H+ [cytosol] + Phosphate [cytosol]
   Genes: WP_009625056.1 and WP_009628184.1

20. L glutamate transport via proton symport  reversible
   L-Glutamate [extracellular space] + H+ [extracellular space] <=> L-Glutamate [cytosol] + H+ [cytosol]
   Genes: WP_040688971.1

21. Na+/glutamate symport
   L-Glutamate [extracellular space] + Sodium [extracellular space] => L-Glutamate [cytosol] + Sodium [cytosol]
   Genes: WP_040688971.1

22. Glycine betaine transport via proton symport, reversible
   Glycine betaine [extracellular space] + H+ [extracellular space] <=> Glycine betaine [cytosol] + H+ [cytosol]

23. Hexadecanoate transport via proton symport
   H+ [periplasm] + Hexadecanoate (n-C16:0) [periplasm] => H+ [cytosol] + Hexadecanoate (n-C16:0) [cytosol]
   Genes: WP_009629832.1

24. Hexanesulfonate transport via ABC system
   ATP [cytosol] + H2O [cytosol] + Hexanesulfonate [extracellular space] => ADP [cytosol] + H+ [cytosol] + Phosphate [cytosol] + Hexanesulfonate [cytosol]
   Genes: WP_009627991.1 and WP_009627992.1 and WP_009627993.1

25. Ydroxyphenylacetate transport in via proton symporter
   H+ [extracellular space] + 4-Hydroxyphenylacetate [extracellular space] <=> H+ [cytosol] + 4-Hydroxyphenylacetate [cytosol]

26. Indoleacetaldehyde transport  extracellular
   Indole 3 acetaldehyde [cytosol] <=> Indole 3 acetaldehyde [extracellular space]

27. Inositol transport in via proton symport
   H+ [extracellular space] + Myo-Inositol [extracellular space] <=> H+ [cytosol] + Myo-Inositol [cytosol]

28. Isethionate transport via ABC system
   ATP [cytosol] + H2O [cytosol] + Isethionate [extracellular space] => ADP [cytosol] + H+ [cytosol] + Phosphate [cytosol] + Isethionate [cytosol]
   Genes: WP_009627991.1 and WP_009627992.1 and WP_009627993.1

29. Malate HNa lactate antiporter
   L-Lactate [cytosol] + Sodium [cytosol] + 2 H+ [extracellular space] + L-Malate [extracellular space] => 2 H+ [cytosol] + L-Malate [cytosol] + L-Lactate [extracellular space] + Sodium [extracellular space]

30. Maltose transport via ABC system, EC 3.6.3.19
   ATP [cytosol] + H2O [cytosol] + Maltose [extracellular space] => ADP [cytosol] + H+ [cytosol] + Maltose [cytosol] + Phosphate [cytosol]

31. Magnesium transport via ABC system, EC 3.6.3.2
   ATP [cytosol] + H2O [cytosol] + Magnesium [extracellular space] => ADP [cytosol] + H+ [cytosol] + Magnesium [cytosol] + Phosphate [cytosol]
   Genes: WP_009626312.1

32. Magnesium transport in/out via permease (no H+)
   Magnesium [extracellular space] => Magnesium [cytosol]
   Genes: WP_009626888.1

33. Manganese transport in via proton symport
   H+ [extracellular space] + Mn2+ [extracellular space] => H+ [cytosol] + Mn2+ [cytosol]
   Genes: WP_009626474.1

34. Methanesulfonate transport via ABC system
   ATP [cytosol] + H2O [cytosol] + Methanesulfonate [extracellular space] => ADP [cytosol] + H+ [cytosol] + Methanesulfonate [cytosol] + Phosphate [cytosol]
   Genes: WP_009627991.1 and WP_009627992.1 and WP_009627993.1

35. Ammonia ireversible transport (periplasm)
   H+ [periplasm] + Ammonium [periplasm] => H+ [cytosol] + Ammonium [cytosol]
   Genes: WP_009629534.1

36. O-antigen unit (O5) translocase
   H+ [periplasm] + Undecaprenyl diphosphate galactose-rhamnose-mannose-abequose-acetyl [cytosol] => H+ [cytosol] + Undecaprenyl diphosphate galactose-rhamnose-mannose-abequose-acetyl [periplasm]

37. O-antigen unit (O5) translocase
   Undecaprenyl diphosphate galactose-rhamnose-mannose-abequose-acetyl [periplasm] => Undecaprenyl diphosphate galactose-rhamnose-mannose-abequose-acetyl [extracellular space]

38. Octadecanoate transport via proton symport
   H+ [periplasm] + Octadecanoate (n-C18:0) [periplasm] => H+ [cytosol] + Octadecanoate (n-C18:0) [cytosol]

39. Octadecenoate transport via proton symport
   H+ [periplasm] + Octadecenoate (n-C18:1) [periplasm] => H+ [cytosol] + Octadecenoate (n-C18:1) [cytosol]

40. Phosphate transport via ABC system, EC 3.6.3.27
   ATP [cytosol] + H2O [cytosol] + Phosphate [extracellular space] => ADP [cytosol] + H+ [cytosol] + 2 Phosphate [cytosol]
   Genes: WP_009626002.1

41. Phosphate transport in/out via three Na+ symporter
   3 Sodium [extracellular space] + Phosphate [extracellular space] => 3 Sodium [cytosol] + Phosphate [cytosol]
   Genes: WP_009625824.1

42. L-proline transport via ABC system
   ATP [cytosol] + H2O [cytosol] + L-Proline [extracellular space] => ADP [cytosol] + H+ [cytosol] + Phosphate [cytosol] + L-Proline [cytosol]
   Genes: WP_009627177.1 and WP_083888395.1

43. O Phospho L serine transport in via proton symport
   H+ [extracellular space] + O-Phospho-L-serine [extracellular space] <=> H+ [cytosol] + O-Phospho-L-serine [cytosol]

44. L-serine transport via ABC system (periplasm)
   ATP [cytosol] + H2O [cytosol] + L-Serine [periplasm] => ADP [cytosol] + H+ [cytosol] + Phosphate [cytosol] + L-Serine [cytosol]
   Genes: WP_009625031.1 and WP_009625131.1 and WP_009625385.1 and WP_009628877.1 and WP_009629620.1

45. Sulfate transport in via proton symport
   H+ [extracellular space] + Sulfate [extracellular space] => H+ [cytosol] + Sulfate [cytosol]
   Genes: WP_009625224.1

46. Sulfur diffusion
   Sulfur [extracellular space] <=> Sulfur [cytosol]
   Genes: none (spontaneous)

47. Sulfoacetate transport via ABC system
   ATP [cytosol] + H2O [cytosol] + Sulfoacetate [extracellular space] => ADP [cytosol] + H+ [cytosol] + Phosphate [cytosol] + Sulfoacetate [cytosol]
   Genes: WP_009627991.1 and WP_009627992.1 and WP_009627993.1

48. Sulfate transport via ABC system, EC 3.6.3.25
   ATP [cytosol] + H2O [cytosol] + Sulfate [extracellular space] => ADP [cytosol] + H+ [cytosol] + Phosphate [cytosol] + Sulfate [cytosol]
   Genes: WP_009629742.1

49. Taurine transport via ABC system, EC 3.6.3.36
   ATP [cytosol] + H2O [cytosol] + Taurine [extracellular space] => ADP [cytosol] + H+ [cytosol] + Phosphate [cytosol] + Taurine [cytosol]
   Genes: WP_009627991.1 and WP_009627992.1 and WP_009627993.1

50. Thymidine transport in via proton symport
   H+ [extracellular space] + Thymidine [extracellular space] => H+ [cytosol] + Thymidine [cytosol]
   Genes: WP_009629069.1

51. Thiosulfate transport via ABC system, EC 3.6.3.25
   ATP [cytosol] + H2O [cytosol] + Thiosulfate [extracellular space] => ADP [cytosol] + H+ [cytosol] + Phosphate [cytosol] + Thiosulfate [cytosol]
   Genes: WP_009629742.1

52. Tetradecanoate transport via proton symport
   H+ [periplasm] + Tetradecanoate (n-C14:0) [periplasm] => H+ [cytosol] + Tetradecanoate (n-C14:0) [cytosol]

53. Urate permease
   H+ [extracellular space] + Urate [extracellular space] <=> H+ [cytosol] + Urate [cytosol]

54. Copper transport via ABC system, EC 3.6.3.4
   ATP [cytosol] + H2O [cytosol] + Cu2+ [extracellular space] => ADP [cytosol] + Cu2+ [cytosol] + H+ [cytosol] + Phosphate [cytosol]

55. Copper export via ATPase, EC 3.6.3.4
   ATP [cytosol] + Cu2+ [cytosol] + H2O [cytosol] => ADP [cytosol] + H+ [cytosol] + Phosphate [cytosol] + Cu2+ [extracellular space]
   Genes: WP_009628865.1

56. Zinc transport out via antiport
   Zinc [cytosol] + H+ [extracellular space] + Potassium [extracellular space] => H+ [cytosol] + Potassium [cytosol] + Zinc [extracellular space]
   Genes: WP_009629259.1

57. Zinc transport via ABC system, EC 3.6.3.5
   ATP [cytosol] + H2O [cytosol] + Zinc [extracellular space] => ADP [cytosol] + H+ [cytosol] + Phosphate [cytosol] + Zinc [cytosol]

Genes: WP_009627991.1, WP_009627992.1, WP_009627993.1, WP_009627342.1, WP_009627177.1, WP_083888395.1, WP_009625619.1, WP_009627265.1, WP_009629032.1, WP_009628865.1, WP_009629069.1, WP_009626120.1, WP_009628107.1, WP_009628109.1, WP_009628110.1, WP_009629065.1, WP_009625056.1, WP_009628184.1, WP_040688971.1, WP_009629832.1, WP_009626312.1, WP_009626888.1, WP_009626474.1, WP_009629534.1, WP_009626002.1, WP_009625824.1, WP_009625031.1, WP_009625131.1, WP_009625385.1, WP_009628877.1, WP_009629620.1, WP_009625224.1, WP_009629742.1, WP_009629259.1